Organism: Medicago truncatula
Source: MtruncatulaCyc table of 20230103 (computationally predicted pathway/genome database)

Reaction steps:
1. a tRNAsec + L-serine + ATP => an L-seryl-[tRNAsec] + diphosphate + AMP (EC 6.1.1.11)
   no enzyme is linked to this step in the database
2. an L-seryl-[tRNAsec] + ATP => an O-phospho-L-seryl-[tRNASec] + ADP + H+ (EC 2.7.1.164)
   enzyme: O-phosphoseryl-tRNA[Ser]Sec kinase, encoded by MtrunA17_Chr5g0442621
3. H2O + selenide + ATP => selenophosphate + phosphate + AMP (EC 2.7.9.3)
   no enzyme is linked to this step in the database
4. an O-phospho-L-seryl-[tRNASec] + selenophosphate + H2O => an L-selenocysteinyl-[tRNAsec] + 2 phosphate (EC 2.9.1.2)
   no enzyme is linked to this step in the database
   follows step 2

Genes (1): MtrunA17_Chr5g0442621

The pathway described above is: L-selenocysteine biosynthesis II (archaea and eukaryotes)

Identifier: PWY-6281
Pathway class: L-selenocysteine Biosynthesis
Linked pathways: L-serine -> L-serine biosynthesis I
Evidence in the reference record: computational, experimental
References: PMID 12869703, 12110581

Summary (from the reference record of this pathway):
Summary from MetaCyc: General Background Se0 is an essential trace element for many (but not all) organisms from all domains of life. For example among animals, mammals require selenium but some protists, such as Trypanosoma brucei, do not [PMID 19279205]. The green alga Chlamydomonas reinhardii contains selenoproteins, but land plants and yeast do not [PMID 12110581]. The best studied biological form of Se0 is the amino acid L-selenocysteine (sec). The compound display pages for Se0 and L-selenocysteine show links to enzymes in MetaCyc for which Se0 is functionally important. In addition, see EC 1.12.98.1, EC 1.12.98.3, EC 1.12.2.1 and EC 1.8.4.12. Se0 is also present in selenonucleosides that have been identified in bacterial tRNAs. Reviewed in [PMID 19344749]. In L-selenocysteine the thiol group of L-cysteine is replaced by a selenol group. L-selenocysteine is considered to be the 21st genetically encoded amino acid because it is co-translationally inserted into nacent polypeptide chains at an in-frame UGA nonsnense codon in the mRNA. This is done by a decoding mechanism that involves a selenocysteine insertion sequence (SECIS) element in the mRNA and coordinated interactions between RNA-protein complexes. A model for the role of these cytoplasmic and nuclear supramolecular complex interactions in L-selenocysteine biosynthesis has been proposed [PMID 16508009]. The function of L-selenocysteine in proteins remains to be completely defined, although its occurrence in the active site of some redox-active enzymes suggests a role in their catalytic mechanism. There are two known pathways for selenocysteine biosynthesis. One is found in bacteria (see pathway L-selenocysteine biosynthesis I (bacteria)) and the other is found in archaea and eukaryotes (this pathway), which has interesting phylogenetic implications. Reviewed in [PMID 19344749]. About This Pathway The pathway shown here is found in some archaea and eukaryotes, the best studied organisms being certain methanogens, and mammals [PMID 17194211]. It is an indirect, tRNA-dependent pathway for amino acid biosynthesis in which the amino acid is synthesized on its tRNA. A non-cognate amino acid is first attached to the tRNA and is then converted to the cognate amino acid by tRNA-dependent modifying enzymes. Other examples of an indirect, tRNA-dependent amino acid biosynthetic pathway are asparagine biosynthesis III (tRNA-dependent) and L-glutamine biosynthesis II (tRNA-dependent) (as compared with tRNA charging). The difference between this pathway and the bacterial L-selenocysteine biosynthetic pathway (L-selenocysteine biosynthesis I (bacteria)) is that in bacteria an L-seryl-[tRNAsec] is directly converted to an L-selenocysteinyl-[tRNAsec], whereas in archaea and eukaryotes an L-seryl-[tRNAsec] is first converted to an O-phospho-L-seryl-[tRNASec] by a kinase and the O-phosphoserine-containing product is transformed to L-selenocysteine by SepSecS. In both pathways, selenophosphate is the Se0 donor, synthesized from hydrogen selenide and ATP by selenophosphate synthetase (in [PMID 17346238]). Reviewed in [PMID 19344749, 18252769, 17916946]. In this pathway of L-selenocysteine biosynthesis on a tRNAsec, a tRNAsec is charged with L-serine. The seryl moiety of the an L-seryl-[tRNAsec] formed is phosphorylated by O-phosphoseryl-tRNAsec kinase to form an an O-phospho-L-seryl-[tRNASec] intermediate which is then modified to an L-selenocysteinyl-[tRNAsec] by O-phosphoseryl-tRNA:selenocysteinyl-tRNA synthase. Thus, the backbone for L-selenocysteine is L-serine. Although the pathway is identical in archaea and eukaryota, a difference between them in a tRNAsec identity elements for the phosphorylation reaction has been found. Reviewed in [PMID 18252769, 17916946]. The seryl-tRNA synthetase step in this pathway is shared among bacteria, archaea and eukaryota. However, this pathway then diverges from the bacterial pathway. In the bacterial L-selenocysteine biosynthetic pathway selenocysteine synthase converts an L-seryl-[tRNAsec] to an L-selenocysteinyl-[tRNAsec] and L-selenocysteine is incorporated into proteins using an RNA element that facilitates UGA recognition and the selenocysteine-specific elongation factor SelB (see pathway L-selenocysteine biosynthesis I (bacteria)). In this archaeal and eukaryotic pathway an L-seryl-[tRNAsec] is first converted to an O-phospho-L-seryl-[tRNASec] by O-phosphoseryl-tRNAsec kinase and the bound 3-phospho-L-serine is converted to L-selenocysteine by O-phosphoseryl-tRNA:selenocysteinyl-tRNA synthase using selenophosphate. Reviewed in [PMID 18252769, 17916946].
